Target: Vwa1
Organism: Mus musculus (translated from human by orthology)
Identifier: Q8R2Z5
Protein name: von Willebrand factor A domain-containing protein 1

Regulation collected from pathway and interaction resources:
Signalling regulators without a cited paper, each activates Vwa1: Adamts13, Prtn3 [Wang]
Smarca4 (SWI/SNF-related matrix-associated actin-dependent regulator of chromatin subfamily A member 4) regulates transcription of Vwa1 [PAZAR; PMID 19505939]